Vitamin B12 metabolism in Lachnospira pectinoschiza M83
Subsystem of AGORA2 Lachnospira pectinoschiza M83, a genome-scale metabolic model of Lachnospira pectinoschiza M83, version 2.01. It holds 9 reactions and 1 gene.
Reactions are grouped by the subsystem they have in other AGORA2 strains.

1. Cobinamide adenyltransferase (CBIAT), EC 2.5.1.17
   ATP + Cobinamide + H+ <=> Adenosyl cobinamide + triphosphate(5-)  (cytoplasm)
   MetaNetX MNXR81868

2. Adenosyl cobinamide kinase (ADOCBIK), EC 2.7.1.156
   Adenosyl cobinamide + ATP => Adenosyl cobinamide phosphate + ADP + H+  (cytoplasm)
   MetaNetX MNXR81559

3. Adenosyl cobinamide phosphate guanyltransferase (ACBIPGT), EC 2.7.1.156
   Adenosyl cobinamide phosphate + GTP + H+ => Adenosine-GDP-cobinamide + Diphosphate  (cytoplasm)
   MetaNetX MNXR356

4. Adenosylcobalamin 5-phosphate synthase (ADOCBLS), EC 3.1.3.73
   Adenosine-GDP-cobinamide + N1-(alpha-D-ribosyl)-5,6-dimethylbenzimidazole => Adenosylcobalamin + GMP + H+  (cytoplasm)
   MetaNetX MNXR81563

5. Oxygen Independent coproporphyrinogen-III oxidase (CPPPGO2), EC 1.3.99.22
   2 S-Adenosyl-L-methionine + Coproporphyrinogen III => 2 CO2 + 2 5-Deoxyadenosine + 2 L-methionine + Protoporphyrinogen IX  (cytoplasm)
   MetaNetX MNXR1273

6. alpha-ribazole 5-phosphate phosphatase (RZ5PP), EC 3.1.3.-
   N1-(5-Phospho-alpha-D-ribosyl)-5,6-dimethylbenzimidazole + H2O => phosphate + N1-(alpha-D-ribosyl)-5,6-dimethylbenzimidazole  (cytoplasm)
   MetaNetX MNXR4671

7. sirohydrochlorin ferrochelatase (SHCHF), EC 2.1.1.107, 1.3.1.76, 4.99.1.4
   Fe2+ + sirohydrochlorin => 3 H+ + Siroheme  (cytoplasm)
   Genes: BLQ66_RS01435
   MetaNetX MNXR69900

8. S adenosyl L methionine uroporphyrinogen III C methyltransferase (UPP3MT3)
   S-Adenosyl-L-methionine + Uroporphyrinogen III <=> S-Adenosyl-L-homocysteine + H+ + Precorrin 1  (cytoplasm)
   Genes: BLQ66_RS01435
   MetaNetX MNXR5475

9. S adenosyl L methionine precorrin 1 C methyltransferase (P1CM)
   S-Adenosyl-L-methionine + Precorrin 1 <=> S-Adenosyl-L-homocysteine + dihydrosirohydrochlorin  (cytoplasm)
   Genes: BLQ66_RS01435
   MetaNetX MNXR6043